Pyridoxal 5'-phosphate biosynthesis in Basidiobolus meristosporus CBS 931.73

Class: Cofactor biosynthesis. Proteins placed by automatic annotation (unreviewed entries).

Member: pyridoxal 5'-phosphate synthase (glutamine hydrolyzing) (EC 4.3.3.6). Genes: K493DRAFT_201023 (A0A1Y1ZDM9)
  aldehydo-D-ribose 5-phosphate + D-glyceraldehyde 3-phosphate + L-glutamine = pyridoxal 5'-phosphate + L-glutamate + phosphate + 3 H2O + H(+) [RHEA:31507]
